Tricarboxylic acid cycle in Schaalia georgiae F0490

Class: Carbohydrate metabolism. Proteins placed by automatic annotation (unreviewed entries).

Sub-pathway: (S)-malate from fumarate
Step 1 of 1: fumarate hydratase (EC 4.2.1.2). Genes: fumC (HMPREF1317_0738, J0WFA4)
  (S)-malate = fumarate + H2O [RHEA:12460]

Sub-pathway: succinyl-CoA from 2-oxoglutarate (dehydrogenase route)
Step 1 of 1: dihydrolipoyllysine-residue succinyltransferase (EC 2.3.1.61); oxoglutarate dehydrogenase (succinyl-transferring) (EC 1.2.4.2). Genes: sucA (HMPREF1317_2224, J1H0Y2)
  N(6)-[(R)-dihydrolipoyl]-L-lysyl-[protein] + succinyl-CoA = N(6)-[(R)-S(8)-succinyldihydrolipoyl]-L-lysyl-[protein] + CoA [RHEA:15213]
  N(6)-[(R)-lipoyl]-L-lysyl-[protein] + 2-oxoglutarate + H(+) = N(6)-[(R)-S(8)-succinyldihydrolipoyl]-L-lysyl-[protein] + CO2 [RHEA:12188]

Sub-pathway: succinate from succinyl-CoA (ligase route)
Step 1 of 1: succinate--CoA ligase (ADP-forming) (EC 6.2.1.5); succinate--CoA ligase (GDP-forming) (EC 6.2.1.4). Genes: sucC (HMPREF1317_0549, J0XD48), sucD (HMPREF1317_0547, J0XD54)
  succinate + ATP + CoA = succinyl-CoA + ADP + phosphate [RHEA:17661]
  GTP + succinate + CoA = succinyl-CoA + GDP + phosphate [RHEA:22120]
